Vesicle trafficking > ER export trafficking > Coat protein II (COPII) coatomer machinery > coat protein recruiting > small GTPase (Sar1)
Solanum tuberosum, MapMan bin assignment (PLAZA 5.0)

Identifier: 22.1.1.2.1
Parent bin: Vesicle trafficking > ER export trafficking > Coat protein II (COPII) coatomer machinery > coat protein recruiting

Genes assigned to this bin (4):
- LOC102602834 (GTP-binding protein SAR1A-like)
- LOC102577699 (small GTP-binding protein Sar1BNt-like protein)
- SAR2 (GTP-binding protein SAR2)
- LOC102595918 (GTP-binding protein SAR1A-like)
